Pathway: ABC transporters - Roseobacter ponti
KEGG pathway rpon02010
Organism: Roseobacter ponti (Prokaryotes > Bacteria > Alphaproteobacteria > Roseobacter)
Genes are placed on KEGG's reference pathway by orthology. The organism may not use every step.
Class: Environmental Information Processing > Membrane transport

Interactions and regulation (reference wiring, genes placed by orthology):
  Orthophosphate is linked to the complex of G3256_08630 [pstB] + pstA + pstC + G3256_00630 [pstS]/G3256_08645 [pstS] (relation type not given).
  Tungstate is linked to the complex of G3256_11625 [tupC] + G3256_11630 [tupB] + G3256_11620 [tupA] (relation type not given).
  Orthophosphoric monoester is linked to the complex of phnC + phnE + phnD (relation type not given).
  Capsular polysaccharide is linked to the complex of G3256_15125 [kpsT] + G3256_15130 [kpsE] (relation type not given).
  Taurine is linked to the complex of G3256_17125 [tauB] + G3256_17120 [tauC] + G3256_17130 [tauA] (relation type not given).
  Alkanesulfonate is linked to the complex of G3256_15845 [ssuB] + G3256_15840 [ssuC] + G3256_15835 [ssuA] (relation type not given).
  Spermidine/Putrescine is linked to the complex of G3256_04110 [potA] group (G3256_04110 [potA], G3256_06060 [potA], G3256_08120 [potA], G3256_12270 [potA], G3256_12595 [potA], G3256_16285 [potA]) + G3256_04120 [potB] group (G3256_04120 [potB], G3256_06070 [potB], G3256_08125 [potB], G3256_12275 [potB], G3256_12585 [potB], G3256_16275 [potB]) + G3256_04115 [potC] group (G3256_04115 [potC], G3256_06075 [potC], G3256_08130 [potC], G3256_12280 [potC], G3256_12590 [potC], G3256_16280 [potC]) + G3256_04125 [potD] group (G3256_04125 [potD], G3256_06065 [potD], G3256_08115 [potD], G3256_12285 [potD], G3256_12580 [potD], G3256_16270 [potD]) (relation type not given).
  Thiamine is linked to the complex of G3256_17890 [thiQ] + G3256_17895 [thiP] + G3256_17900 [thiB] (relation type not given).
  Fe3+ is linked to the complex of G3256_06755 [afuC] + G3256_01845 [afuB] + G3256_01855 [afuA]/G3256_02560 [afuA] (relation type not given).
  Molybdate is linked to the complex of modC + modB + modA (relation type not given).
  L-Amino acid is linked to the complex of G3256_03130 [aapP] + G3256_03125 [aapM] + G3256_03120 [aapQ] + G3256_03115 [aapJ] (relation type not given).
  Lipoprotein is linked to the complex of G3256_04615 [lolD] + G3256_04610 [lolC_E_F] (relation type not given).
  Putrescine is linked to the complex of G3256_18340 [potI] + G3256_18350 [potG] + G3256_18355 [potF] + G3256_18345 [potH] (relation type not given).
  Lipopolysaccharide is linked to the complex of lptB + lptG + lptF (relation type not given).
  Heme is linked to the complex of ccmA + ccmB + G3256_10420 [ccmC] (relation type not given).
  Maltose/Maltodextrin is linked to ugpC group (ugpC, G3256_16945 [malK], G3256_00795 [msmX], G3256_00800 [msmX], G3256_13800 [msmX]) (relation type not given).
  Betaine/Choline/L-Proline is linked to the complex of choV + choW + choX (relation type not given).
  Galactose oligosaccharide/Cyclomaltodextrin/Maltodextrin is linked to ugpC group (relation type not given).
  L-Valine/L-Leucine/L-Isoleucine is linked to the complex of G3256_01830 [livF] group (G3256_01830 [livF], G3256_03745 [livF], G3256_08715 [livF], G3256_11105 [livF], G3256_11200 [livF], G3256_14670 [livF]) + G3256_14680 [livG] group (G3256_14680 [livG], G3256_01800 [livG], G3256_03750 [livG], G3256_08710 [livG], G3256_11100 [livG], G3256_11205 [livG]) + G3256_01820 [livM] group (G3256_01820 [livM], G3256_03735 [livM], G3256_08730 [livM], G3256_11210 [livM], G3256_14680 [livG]) + G3256_01810 [livH] group (G3256_01810 [livH], G3256_03740 [livH], G3256_08725 [livH], G3256_11090 [livH], G3256_11215 [livH], G3256_14665 [livH]) + G3256_01825 [livK] group (G3256_01825 [livK], G3256_03755 [livK], G3256_08705 [livK], G3256_11085 [livK], G3256_11225 [livK], G3256_14675 [livK]) (relation type not given).
  Melibiose/Raffinose/Isomaltotriose is linked to G3256_00795 [msmX] group (ugpC, G3256_00795 [msmX], G3256_00800 [msmX], G3256_13800 [msmX]) (relation type not given).
  Mannitol/D-Sorbitol is linked to the complex of ugpC group + G3256_16950 [smoG] + G3256_16955 [smoF] + G3256_16960 [smoE] (relation type not given).
  Urea is linked to the complex of urtE + urtD + urtC + urtB + urtA (relation type not given).
  Sucrose/Maltose/alpha,alpha-Trehalose is linked to the complex of G3256_10810 [aglE] + G3256_00795 [msmX] group + G3256_10800 [aglG] + G3256_10805 [aglF] (relation type not given).
  alpha,alpha-Trehalose/Maltose is linked to ugpC/G3256_16945 [malK] (relation type not given).
  Cellobiose is linked to G3256_00795 [msmX] group (relation type not given).
  alpha-1,5-L-Arabinobiose/alpha-1,5-L-Arabinotriose/alpha-1,5-L-Arabinotetraose is linked to G3256_00795 [msmX] group (relation type not given).
  Chitobiose is linked to G3256_00795 [msmX] group (relation type not given).
  Phospholipid is linked to the complex of G3256_03825 [mlaF]/G3256_06860 [mlaF] + G3256_03830 [mlaE]/G3256_06865 [mlaE] + G3256_17350 [mlaC] + mlaD/G3256_03820 [mlaD] (relation type not given).
  D-Glucose/D-Mannose is linked to G3256_00795 [msmX] group (relation type not given).
  Adenosine/Inosine/Uridine is linked to the complex of G3256_12465 [bmpA]/G3256_15210 [bmpA]/G3256_15595 [bmpA] + G3256_12450 [nupC]/G3256_15225 [nupC]/G3256_15590 [nupC] + G3256_12460 [nupA]/G3256_15215 [nupA]/G3256_15580 [nupA] + G3256_12455 [nupB]/G3256_15220 [nupB]/G3256_15585 [nupB] (relation type not given).
  Zinc cation is linked to the complex of G3256_11185 [znuC] + G3256_11190 [znuB] + G3256_11175 [znuA] (relation type not given).
  Zinc cation/Manganese/Fe2+ is linked to the complex of G3256_01555 [troB] + G3256_01565 [troD] + G3256_01560 [troC] + G3256_01550 [troA] (relation type not given).
  D-Xylose is linked to the complex of G3256_11315 [xylG] + G3256_11320 [xylH] + G3256_11325 [xylF] (relation type not given).
  AI-2/D-Ribose/D-Xylose is linked to the complex of G3256_14950 [rbsA] + G3256_14940 [rbsC]/G3256_14945 [rbsC] + G3256_14955 [rbsB] (relation type not given).
  Biotin is linked to G3256_10370 [bioY] (relation type not given).
  D-Fructose is linked to the complex of G3256_05885 [frcA] + G3256_05890 [frcC] + G3256_05895 [frcB] (relation type not given).
  Biotin is linked to G3256_10370 [bioY] (relation type not given).
  sn-Glycerol 3-phosphate is linked to the complex of ugpC/G3256_03325 [ugpC] + ugpE/G3256_03310 [ugpE] + ugpA/G3256_03315 [ugpA] + ugpB/G3256_03320 [ugpB] (relation type not given).
  Glycerol is linked to the complex of G3256_11440 [glpS] + G3256_11425 [glpQ] + G3256_11430 [glpP] + G3256_11410 [glpV] + G3256_11435 [glpT] (relation type not given).

Genes:
  G3256_11620: solute-binding protein [K05772]
  G3256_11630: ABC transporter permease subunit [K05773]
  G3256_11625: ATP-binding cassette domain-containing protein [K06857; EC 7.3.2.6]
  G3256_17130: ABC transporter substrate-binding protein [K15551]
  G3256_17120: ABC transporter permease [K15552]
  G3256_17125: ABC transporter ATP-binding protein [K10831; EC 7.6.2.7]
  G3256_15835: ABC transporter substrate-binding protein [K15553]
  G3256_15840: ABC transporter permease subunit [K15554]
  G3256_15845: ABC transporter ATP-binding protein [K15555; EC 7.6.2.14]
  modA (G3256_11765): molybdate ABC transporter substrate-binding protein [K02020]
  modB (G3256_11770): molybdate ABC transporter permease subunit [K02018]
  modC (G3256_11775): molybdenum ABC transporter ATP-binding protein [K02017; EC 7.3.2.5]
  G3256_01855: extracellular solute-binding protein [K02012]
  G3256_02560: ABC transporter substrate-binding protein [K02012]
  G3256_01845: iron ABC transporter permease [K02011]
  G3256_06755: ABC transporter ATP-binding protein [K02010; EC 7.2.2.7]
  G3256_17900: thiamine ABC transporter substrate-binding protein [K02064]
  G3256_17895: thiamine/thiamine pyrophosphate ABC transporter permease ThiP [K02063]
  G3256_17890: ATP-binding cassette domain-containing protein [K02062; EC 7.6.2.15]
  G3256_04125: spermidine/putrescine ABC transporter substrate-binding protein [K11069]
  G3256_06065: spermidine/putrescine ABC transporter substrate-binding protein [K11069]
  G3256_08115: extracellular solute-binding protein [K11069]
  G3256_12285: extracellular solute-binding protein [K11069]
  G3256_12580: extracellular solute-binding protein [K11069]
  G3256_16270: extracellular solute-binding protein [K11069]
  G3256_04115: ABC transporter permease [K11070]
  G3256_06075: ABC transporter permease [K11070]
  G3256_08130: ABC transporter permease [K11070]
  G3256_12280: ABC transporter permease [K11070]
  G3256_12590: ABC transporter permease [K11070]
  G3256_16280: ABC transporter permease [K11070]
  G3256_04120: ABC transporter permease [K11071]
  G3256_06070: ABC transporter permease [K11071]
  G3256_08125: ABC transporter permease [K11071]
  G3256_12275: ABC transporter permease [K11071]
  G3256_12585: ABC transporter permease [K11071]
  G3256_16275: ABC transporter permease [K11071]
  G3256_04110: ABC transporter ATP-binding protein [K11072; EC 7.6.2.11]
  G3256_06060: ABC transporter ATP-binding protein [K11072; EC 7.6.2.11]
  G3256_08120: ABC transporter ATP-binding protein [K11072; EC 7.6.2.11]
  G3256_12270: ABC transporter ATP-binding protein [K11072; EC 7.6.2.11]
  G3256_12595: ABC transporter ATP-binding protein [K11072; EC 7.6.2.11]
  G3256_16285: ABC transporter ATP-binding protein [K11072; EC 7.6.2.11]
  G3256_18355: polyamine ABC transporter substrate-binding protein [K11073]
  G3256_18340: ABC transporter permease subunit [K11074]
  G3256_18345: ABC transporter permease subunit [K11075]
  G3256_18350: ABC transporter ATP-binding protein [K11076; EC 7.6.2.16]
  choX (G3256_07520): choline ABC transporter substrate-binding protein [K02002]
  choW (G3256_07525): choline ABC transporter permease subunit [K02001]
  choV (G3256_07530): choline ABC transporter ATP-binding protein [K02000; EC 7.6.2.9]
  ugpC (G3256_11245): sn-glycerol-3-phosphate ABC transporter ATP-binding protein UgpC [K10111; EC 7.5.2.-]
  G3256_16945: ABC transporter ATP-binding protein [K10111; EC 7.5.2.-]
  G3256_00795: ABC transporter ATP-binding protein [K10112; EC 7.5.2.-]
  G3256_00800: ABC transporter ATP-binding protein [K10112; EC 7.5.2.-]
  ugpC (G3256_02460): sn-glycerol-3-phosphate ABC transporter ATP-binding protein UgpC [K10112; EC 7.5.2.-]
  G3256_13800: ABC transporter ATP-binding protein [K10112; EC 7.5.2.-]
  G3256_16960: sugar ABC transporter substrate-binding protein [K10227]
  G3256_16955: sugar ABC transporter permease [K10228]
  G3256_16950: carbohydrate ABC transporter permease [K10229]
  G3256_10810: carbohydrate ABC transporter substrate-binding protein [K10232]
  G3256_10805: sugar ABC transporter permease [K10233]
  G3256_10800: carbohydrate ABC transporter permease [K10234]
  ugpC (G3256_10790): sn-glycerol-3-phosphate ABC transporter ATP-binding protein UgpC [K10235]
  G3256_17350: ABC transporter substrate-binding protein [K07323]
  G3256_03820: MCE family protein [K02067]
  mlaD (G3256_11140): outer membrane lipid asymmetry maintenance protein MlaD [K02067]
  G3256_03830: MlaE family lipid ABC transporter permease subunit [K02066]
  G3256_06865: ABC transporter permease [K02066]
  G3256_03825: ATP-binding cassette domain-containing protein [K02065]
  G3256_06860: ATP-binding cassette domain-containing protein [K02065]
  G3256_12465: BMP family ABC transporter substrate-binding protein [K07335]
  G3256_15210: BMP family ABC transporter substrate-binding protein [K07335]
  G3256_15595: BMP family ABC transporter substrate-binding protein [K07335]
  G3256_12455: ABC transporter permease [K23535]
  G3256_15220: ABC transporter permease [K23535]
  G3256_15585: ABC transporter permease [K23535]
  G3256_12450: ABC transporter permease [K23536]
  G3256_15225: ABC transporter permease [K23536]
  G3256_15590: ABC transporter permease [K23536]
  G3256_12460: ABC transporter ATP-binding protein [K23537]
  G3256_15215: ABC transporter ATP-binding protein [K23537]
  G3256_15580: ABC transporter ATP-binding protein [K23537]
  G3256_14955: ABC transporter substrate-binding protein [K10439]
  G3256_14940: ABC transporter permease [K10440]
  G3256_14945: ABC transporter permease [K10440]
  G3256_14950: sugar ABC transporter ATP-binding protein [K10441; EC 7.5.2.7]
  G3256_11325: substrate-binding domain-containing protein [K10543]
  G3256_11320: sugar ABC transporter permease [K10544]
  G3256_11315: sugar ABC transporter ATP-binding protein [K10545; EC 7.5.2.10]
  G3256_05895: sugar ABC transporter substrate-binding protein [K10552]
  G3256_05890: ABC transporter permease [K10553]
  G3256_05885: sugar ABC transporter ATP-binding protein [K10554]
  G3256_11410: carbohydrate ABC transporter substrate-binding protein [K17321]
  G3256_11430: sugar ABC transporter permease [K17322]
  G3256_11425: carbohydrate ABC transporter permease [K17323]
  G3256_11440: ABC transporter ATP-binding protein [K17324]
  G3256_11435: ABC transporter ATP-binding protein [K17325]
  G3256_03320: ABC transporter substrate-binding protein [K05813]
  ugpB (G3256_12145): sn-glycerol-3-phosphate ABC transporter substrate-binding protein UgpB [K05813]
  G3256_03315: sugar ABC transporter permease [K05814]
  ugpA (G3256_12140): sn-glycerol-3-phosphate ABC transporter permease UgpA [K05814]
  G3256_03310: carbohydrate ABC transporter permease [K05815]
  ugpE (G3256_12135): sn-glycerol-3-phosphate ABC transporter permease UgpE [K05815]
  G3256_03325: ABC transporter ATP-binding protein [K05816; EC 7.6.2.10]
  ugpC (G3256_12130): sn-glycerol-3-phosphate ABC transporter ATP-binding protein UgpC [K05816; EC 7.6.2.10]
  G3256_00630: cell envelope biogenesis protein OmpA [K02040]
  G3256_08645: phosphonate ABC transporter substrate-binding protein [K02040]
  pstC (G3256_08640): phosphate ABC transporter permease subunit PstC [K02037]
  pstA (G3256_08635): phosphate ABC transporter permease PstA [K02038]
  G3256_08630: phosphate ABC transporter ATP-binding protein [K02036; EC 7.3.2.1]
  phnD (G3256_12120): phosphate/phosphite/phosphonate ABC transporter substrate-binding protein [K02044]
  phnE (G3256_12105): phosphonate ABC transporter, permease protein PhnE [K02042]
  phnE (G3256_12110): phosphonate ABC transporter, permease protein PhnE [K02042]
  phnC (G3256_12115): phosphonate ABC transporter ATP-binding protein [K02041; EC 7.3.2.2]
  G3256_03115: amino acid ABC transporter substrate-binding protein [K09969]
  G3256_03120: ABC transporter permease subunit [K09970]
  G3256_03125: amino acid ABC transporter permease [K09971]
  G3256_03130: amino acid ABC transporter ATP-binding protein [K09972; EC 7.4.2.1]
  G3256_01825: ABC transporter substrate-binding protein [K01999]
  G3256_03755: ABC transporter substrate-binding protein [K01999]
  G3256_08705: ABC transporter substrate-binding protein [K01999]
  G3256_11085: ABC transporter substrate-binding protein [K01999]
  G3256_11225: ABC transporter substrate-binding protein [K01999]
  G3256_14675: amino acid ABC transporter substrate-binding protein [K01999]
  G3256_01810: branched-chain amino acid ABC transporter permease [K01997]
  G3256_03740: branched-chain amino acid ABC transporter permease [K01997]
  G3256_08725: branched-chain amino acid ABC transporter permease [K01997]
  G3256_11090: branched-chain amino acid ABC transporter permease [K01997]
  G3256_11215: branched-chain amino acid ABC transporter permease [K01997]
  G3256_14665: branched-chain amino acid ABC transporter permease [K01997]
  G3256_01820: branched-chain amino acid ABC transporter permease [K01998]
  G3256_03735: branched-chain amino acid ABC transporter permease [K01998]
  G3256_08730: branched-chain amino acid ABC transporter permease [K01998]
  G3256_11210: branched-chain amino acid ABC transporter permease [K01998]
  G3256_14680: branched-chain amino acid ABC transporter ATP-binding protein/permease [K01995, K01998]
  G3256_01800: ABC transporter ATP-binding protein [K01995]
  G3256_03750: ABC transporter ATP-binding protein [K01995]
  G3256_08710: ABC transporter ATP-binding protein [K01995]
  G3256_11100: ABC transporter ATP-binding protein [K01995]
  G3256_11205: ABC transporter ATP-binding protein [K01995]
  G3256_01830: ABC transporter ATP-binding protein [K01996]
  G3256_03745: ABC transporter ATP-binding protein [K01996]
  G3256_08715: ABC transporter ATP-binding protein [K01996]
  G3256_11105: ABC transporter ATP-binding protein [K01996]
  G3256_11200: ABC transporter ATP-binding protein [K01996]
  G3256_14670: ABC transporter ATP-binding protein [K01996]
  urtA (G3256_03990): urea ABC transporter substrate-binding protein [K11959]
  urtB (G3256_03995): urea ABC transporter permease subunit UrtB [K11960]
  urtC (G3256_04000): urea ABC transporter permease subunit UrtC [K11961]
  urtD (G3256_04005): urea ABC transporter ATP-binding protein UrtD [K11962]
  urtE (G3256_04010): urea ABC transporter ATP-binding subunit UrtE [K11963]
  G3256_16760: ABC transporter substrate-binding protein [K13893]
  G3256_16755: microcin C ABC transporter permease YejB [K13894]
  G3256_16750: ABC transporter permease [K13895]
  G3256_16745: ABC transporter ATP-binding protein [K13896]
  G3256_11175: zinc ABC transporter solute-binding protein [K09815]
  G3256_11190: hypothetical protein [K09816]
  G3256_11185: metal ABC transporter ATP-binding protein [K09817; EC 7.2.2.20]
  G3256_01550: zinc ABC transporter solute-binding protein [K11707]
  G3256_01560: metal ABC transporter permease [K11708]
  G3256_01565: metal ABC transporter permease [K11709]
  G3256_01555: metal ABC transporter ATP-binding protein [K11710; EC 7.2.2.5]
  G3256_10370: biotin transporter BioY [K03523]
  G3256_15130: capsule biosynthesis protein [K10107]
  G3256_15125: ATP-binding cassette domain-containing protein [K09689; EC 7.6.2.12]
  G3256_04610: FtsX-like permease family protein [K09808]
  G3256_04615: ABC transporter ATP-binding protein [K09810; EC 7.6.2.-]
  ccmD (G3256_10415): heme exporter protein CcmD [K02196]
  G3256_10420: heme ABC transporter permease [K02195]
  ccmB (G3256_10425): heme exporter protein CcmB [K02194]
  ccmA (G3256_10430): heme ABC exporter ATP-binding protein CcmA [K02193; EC 7.6.2.5]
  lptF (G3256_07465): LPS export ABC transporter permease LptF [K07091]
  lptG (G3256_07460): LPS export ABC transporter permease LptG [K11720]
  lptB (G3256_00705): LPS export ABC transporter ATP-binding protein [K06861; EC 7.5.2.5]
  G3256_15470: cell division protein FtsX [K09811]
  G3256_15475: ATP-binding cassette domain-containing protein [K09812]
  G3256_05345: ABC transporter ATP-binding protein [K11085; EC 7.5.2.6]
  G3256_05490: ABC transporter ATP-binding protein/permease [K24821]
  G3256_00505: ABC transporter ATP-binding protein [K18893]
  G3256_10775: type I secretion system permease/ATPase [K12541]
  G3256_03690: type I secretion system permease/ATPase [K12536]
